One carbon pool by folate - Planktothrix rubescens
KEGG pathway prun00670
Organism: Planktothrix rubescens (Prokaryotes > Bacteria > Cyanobacteriota > Planktothrix)
Genes are placed on KEGG's reference pathway by orthology. The organism may not use every step.
Class: Metabolism > Metabolism of cofactors and vitamins

C1-unit interconversion, prokaryotes (module M00140, partly present):
Step 1: Tetrahydrofolate <=> 5,10-Methylenetetrahydrofolate. 5,10-Methylenetetrahydrofolate + Glycine + H2O <=> Tetrahydrofolate + L-Serine (R00945, EC 2.1.2.1). Catalysed by glycine hydroxymethyltransferase: glyA (PCC7821_04024).
Step 2: 5,10-Methylenetetrahydrofolate <=> 5,10-Methenyltetrahydrofolate. 5,10-Methylenetetrahydrofolate + NADP+ <=> 5,10-Methenyltetrahydrofolate + NADPH (R01220, EC 1.5.1.5). Catalysed by methylenetetrahydrofolate dehydrogenase (NADP+) / methenyltetrahydrofolate cyclohydrolase: folD (PCC7821_00449).
Step 3: 5,10-Methenyltetrahydrofolate <=> 10-Formyltetrahydrofolate. 5,10-Methenyltetrahydrofolate + H2O <=> 10-Formyltetrahydrofolate + H+ (R01655, EC 3.5.4.9). Catalysed by methylenetetrahydrofolate dehydrogenase (NADP+) / methenyltetrahydrofolate cyclohydrolase: folD.
Step 4: 10-Formyltetrahydrofolate <=> Tetrahydrofolate. Reaction R00943. No gene is listed for this step.

Methionine degradation (module M00035, partly present):
Step 1: L-Methionine => S-Adenosyl-L-methionine. Orthophosphate + Diphosphate + S-Adenosyl-L-methionine <=> ATP + L-Methionine + H2O (R00177, EC 2.5.1.6). Catalysed by S-adenosylmethionine synthetase: metK (PCC7821_01828).
Step 2: S-Adenosyl-L-methionine => S-Adenosyl-L-homocysteine. S-Adenosyl-L-methionine + DNA cytosine <=> S-Adenosyl-L-homocysteine + 5-Methylcytosine in DNA (R04858, EC 2.1.1.37). Catalysed by DNA (cytosine-5)-methyltransferase 1: ngoBIM (PCC7821_00193), hindVM (PCC7821_01437), xorIIM (PCC7821_01499), ddeIM (PCC7821_02115), ngoFVIIM (PCC7821_02121), hphIAM (PCC7821_02191), ngoBIM (PCC7821_02863), ngoBIM (PCC7821_04220).
Step 3: S-Adenosyl-L-homocysteine => L-Homocysteine. S-Adenosyl-L-homocysteine + H2O <=> Adenosine + L-Homocysteine (R00192, EC 3.13.2.1). Catalysed by adenosylhomocysteinase: ahcY (PCC7821_00194).
Step 4: L-Serine + L-Homocysteine => L-Cystathionine. Reaction R01290. No gene is listed for this step.

Further reactions:
5-Methyltetrahydrofolate <=> Tetrahydrofolate. 5-Methyltetrahydrofolate + L-Homocysteine <=> Tetrahydrofolate + L-Methionine (R00946, EC 2.1.1.13). Catalysed by 5-methyltetrahydrofolate--homocysteine methyltransferase: metH (PCC7821_04779).
Tetrahydrofolate <=> 5,10-Methylenetetrahydrofolate. [Protein]-S8-aminomethyldihydrolipoyllysine + Tetrahydrofolate <=> Dihydrolipoylprotein + 5,10-Methylenetetrahydrofolate + Ammonia (R04125, EC 2.1.2.10). Catalysed by glycine cleavage system T protein (aminomethyltransferase): gcvT (PCC7821_04114).
5,10-Methylenetetrahydrofolate => 5-Methyltetrahydrofolate. 5-Methyltetrahydrofolate + NAD+ <=> 5,10-Methylenetetrahydrofolate + NADH + H+ (R07168, EC 1.5.1.54). Catalysed by methylenetetrahydrofolate reductase (NADH): yitJ (PCC7821_02546).
5,10-Methenyltetrahydrofolate => Folinic acid. Folinic acid <=> 5,10-Methenyltetrahydrofolate + H2O (R02300, EC 2.1.2.10). Catalysed by glycine cleavage system T protein (aminomethyltransferase): gcvT.
Folinic acid => 5,10-Methenyltetrahydrofolate. ATP + Folinic acid + H+ <=> ADP + Orthophosphate + 5,10-Methenyltetrahydrofolate (R02301, EC 6.3.3.2). Catalysed by 5-formyltetrahydrofolate cyclo-ligase: PCC7821_00968.
5,10-Methenyltetrahydrofolate => Tetrahydrofolate. 5'-Phosphoribosylglycinamide + 5,10-Methenyltetrahydrofolate + H2O <=> 5'-Phosphoribosyl-N-formylglycinamide + Tetrahydrofolate (R04326, EC 2.1.2.2). Catalysed by phosphoribosylglycinamide formyltransferase 1: purN (PCC7821_00127).
10-Formyltetrahydrofolate <=> Tetrahydrofolate. 10-Formyltetrahydrofolate + 5'-Phosphoribosylglycinamide <=> Tetrahydrofolate + 5'-Phosphoribosyl-N-formylglycinamide (R04325, EC 2.1.2.2). Catalysed by phosphoribosylglycinamide formyltransferase 1: purN.
10-Formyltetrahydrofolate <=> Tetrahydrofolate. 10-Formyltetrahydrofolate + 1-(5'-Phosphoribosyl)-5-amino-4-imidazolecarboxamide <=> Tetrahydrofolate + 1-(5'-Phosphoribosyl)-5-formamido-4-imidazolecarboxamide (R04560, EC 2.1.2.3). Catalysed by phosphoribosylaminoimidazolecarboxamide formyltransferase / IMP cyclohydrolase: purH (PCC7821_04321).

Other genes on the map:
gcvP (PCC7821_00036): Glycine dehydrogenase (decarboxylating) [K00281; EC 1.4.4.2]
lpdA (PCC7821_04825): Dihydrolipoyl dehydrogenase [K00382; EC 1.8.1.4]
gcvH (PCC7821_02851): Glycine cleavage system H protein [K02437]

Modules complete in this genome:
Glycine cleavage system (M00621)
